Organism: Nothocercus nigrocapillus. Proteins placed by automatic annotation (unreviewed entries).

Sub-pathway: L-asparagine from L-aspartate (L-Gln route)
Step 1 of 1: asparagine synthase (glutamine-hydrolyzing) (EC 6.3.5.4). Genes: Asns (NOTNIG_R08892, A0A851SVC2)
  L-aspartate + L-glutamine + ATP + H2O = L-asparagine + L-glutamate + AMP + diphosphate + H(+) [RHEA:12228]

Pathway: L-asparagine biosynthesis (amino-acid biosynthesis) in Nothocercus nigrocapillus.
